Organism: Latimeria chalumnae. Proteins placed by automatic annotation (unreviewed entries).

Sub-pathway: alpha-D-mannose 1-phosphate from D-fructose 6-phosphate
Step 1 of 2: mannose-6-phosphate isomerase (EC 5.3.1.8). Genes: MPI (H2ZXW5)
  D-mannose 6-phosphate = D-fructose 6-phosphate [RHEA:12356]
Step 2 of 2: phosphomannomutase (EC 5.4.2.8). Genes: PMM2 (H3A6D0), PMM1 (H3ASN3)
  alpha-D-mannose 1-phosphate = D-mannose 6-phosphate [RHEA:11140]

Not placed at a step:
Other members. Genes: GMPPB (H3A703)

Pathway: GDP-alpha-D-mannose biosynthesis (nucleotide-sugar biosynthesis) in Latimeria chalumnae.
